Organism: Caviibacterium pharyngocola. Proteins placed by automatic annotation (unreviewed entries).

Sub-pathway: L-glutamate 5-semialdehyde from L-glutamate
Step 1 of 2: glutamate 5-kinase (EC 2.7.2.11). Genes: proB (CVP04_03265, A0A2M8RXW1)
  L-glutamate + ATP = L-glutamyl 5-phosphate + ADP [RHEA:14877]
Step 2 of 2: glutamate-5-semialdehyde dehydrogenase (EC 1.2.1.41). Genes: proA (CVP04_08570, A0A2M8RUP1)
  L-glutamate 5-semialdehyde + phosphate + NADP(+) = L-glutamyl 5-phosphate + NADPH + H(+) [RHEA:19541]

Sub-pathway: L-proline from L-glutamate 5-semialdehyde
Step 1 of 1: pyrroline-5-carboxylate reductase (EC 1.5.1.2). Genes: proC (CVP04_06795, A0A2M8RWB0)
  L-proline + NAD(+) = (S)-1-pyrroline-5-carboxylate + NADH + 2 H(+) [RHEA:14105]
  L-proline + NADP(+) = (S)-1-pyrroline-5-carboxylate + NADPH + 2 H(+) [RHEA:14109]

Pathway: L-proline biosynthesis (amino-acid biosynthesis) in Caviibacterium pharyngocola.
